Organism: Methyloceanibacter superfactus. Proteins placed by automatic annotation (unreviewed entries).

Member: UDP-N-acetylglucosamine diphosphorylase (EC 2.7.7.23); glucosamine-1-phosphate N-acetyltransferase (EC 2.3.1.157). Genes: glmU (AUC69_03340, A0A1E3VLM0)
  N-acetyl-alpha-D-glucosamine 1-phosphate + UTP + H(+) = UDP-N-acetyl-alpha-D-glucosamine + diphosphate [RHEA:13509]
  alpha-D-glucosamine 1-phosphate + acetyl-CoA = N-acetyl-alpha-D-glucosamine 1-phosphate + CoA + H(+) [RHEA:13725]

Pathway: LPS lipid A biosynthesis (bacterial outer membrane biogenesis) in Methyloceanibacter superfactus.
